Organism: Endozoicomonas montiporae. Proteins placed by automatic annotation (unreviewed entries).

Other members. Genes: efp (GZ77_17260, A0A081N1I7)

Pathway: polypeptide chain elongation (protein biosynthesis) in Endozoicomonas montiporae.
